Ribosome biogenesis in eukaryotes - Xenorhabdus griffiniae
KEGG pathway xgr03008
Organism: Xenorhabdus griffiniae (Prokaryotes > Bacteria > Enterobacteria > Xenorhabdus)
Derived from the reference map by orthology, which does not show that the pathway is active here.
Only part of this genome's gene assignments is listed here.
Class: Genetic Information Processing > Translation

Genes
rnc (QL128_05510): ribonuclease III [K03685; EC 3.1.26.3]
orn (QL128_19425): oligoribonuclease [K13288; EC 3.1.-.-]
